Organism: Davidia involucrata
Source: MapMan bin assignment (PLAZA 5.0)

Genes assigned to this bin (2):
- Dinv31929
- Dinv39582

MapMan bin: External stimuli response > pathogen > pattern-triggered immunity (PTI) network > bacterial elicitor response > protein kinase (BSK1)
Identifier: 26.9.1.1.2
Parent bin: External stimuli response > pathogen > pattern-triggered immunity (PTI) network > bacterial elicitor response
